Biotin biosynthesis in Spiribacter salilacus

Class: Cofactor biosynthesis. Proteins placed by automatic annotation (unreviewed entries).

Member: malonyl-[acyl-carrier protein] O-methyltransferase (EC 2.1.1.197). Genes: bioC (GH984_04960, A0A6N7QQS9)
  malonyl-[ACP] + S-adenosyl-L-methionine = malonyl-[ACP] methyl ester + S-adenosyl-L-homocysteine [RHEA:17105]
